MapMan bin: Protein modification > phosphorylation > AGC protein kinase superfamily > protein kinase (MAST)
Species: Citrus clementina
Database: MapMan bin assignment (PLAZA 5.0)
Identifier: 18.4.6.1
Parent bin: Protein modification > phosphorylation > AGC protein kinase superfamily

Genes assigned to this bin (3):
- Ciclev10004178m.g
- LOC18042997 (probable serine/threonine protein kinase IRE4)
- LOC18054978 (probable serine/threonine protein kinase IREH1)
